Organism: Ustilago bromivora. Proteins placed by automatic annotation (unreviewed entries).

Sub-pathway: malonyl-CoA from acetyl-CoA
Step 1 of 1: biotin carboxylase (EC 6.3.4.14); acetyl-CoA carboxylase (EC 6.4.1.2). Genes: UBRO2_00105 (A0A1K0H753)
  N(6)-biotinyl-L-lysyl-[protein] + hydrogencarbonate + ATP = N(6)-carboxybiotinyl-L-lysyl-[protein] + ADP + phosphate + H(+) [RHEA:13501]
  hydrogencarbonate + acetyl-CoA + ATP = malonyl-CoA + ADP + phosphate + H(+) [RHEA:11308]

Pathway: malonyl-CoA biosynthesis (lipid metabolism) in Ustilago bromivora.
